Organism: Chenopodium quinoa
Source: MapMan bin assignment (PLAZA 5.0)

Genes assigned to this bin (2):
- LOC110733051 (DNA replication licensing factor MCM7)
- LOC110734304 (DNA replication licensing factor MCM7-like)

MapMan bin: Cell cycle organisation > DNA replication > preinitiation > MCM replicative DNA helicase complex > component MCM7
Identifier: 13.2.1.2.6
Parent bin: Cell cycle organisation > DNA replication > preinitiation > MCM replicative DNA helicase complex
